A KEGG organism pathway
Organism: Esox lucius (northern pike) (Eukaryotes > Animals > Fishes > other Teleostei)
Genes are placed on KEGG's reference pathway by orthology. The organism may not use every step.

Reaction sequence 1:
1) Dolichyl phosphate => N-Acetyl-D-glucosaminyldiphosphodolichol. UDP-N-acetyl-alpha-D-glucosamine + Dolichyl phosphate <=> UMP + N-Acetyl-D-glucosaminyldiphosphodolichol (R05969, EC 2.7.8.15). Catalysed by UDP-N-acetylglucosamine--dolichyl-phosphate N-acetylglucosaminephosphotransferase: dpagt1 (105010815).
2) N-Acetyl-D-glucosaminyldiphosphodolichol => N,N'-Chitobiosyldiphosphodolichol. UDP-N-acetyl-D-glucosamine + N-Acetyl-D-glucosaminyldiphosphodolichol <=> UDP + N,N'-Chitobiosyldiphosphodolichol (R05970, EC 2.4.1.141). Catalysed by beta-1,4-N-acetylglucosaminyltransferase: alg13 (105024645), zgc:92907 (109614599); beta-1,4-N-acetylglucosaminyltransferase: alg14 (105022590).
3) N,N'-Chitobiosyldiphosphodolichol => (GlcNAc)2 (Man)1 (PP-Dol)1. GDP-D-mannose + N,N'-Chitobiosyldiphosphodolichol <=> GDP + G00003 (R05972, EC 2.4.1.142). Catalysed by beta-1,4-mannosyltransferase: alg1 (105030586).
4) (GlcNAc)2 (Man)1 (PP-Dol)1 => (GlcNAc)2 (Man)2 (PP-Dol)1. GDP-D-mannose + G00003 <=> GDP + G00004 (R05973, EC 2.4.1.132). Catalysed by alpha-1,3/alpha-1,6-mannosyltransferase: alg2 (105018904).
5) (GlcNAc)2 (Man)2 (PP-Dol)1 => (GlcNAc)2 (Man)3 (PP-Dol)1. GDP-D-mannose + G00004 <=> GDP + G00005 (R06238, EC 2.4.1.257). Catalysed by alpha-1,3/alpha-1,6-mannosyltransferase: alg2.
6) (GlcNAc)2 (Man)3 (PP-Dol)1 => (GlcNAc)2 (Man)4 (PP-Dol)1. G00005 + GDP-D-mannose <=> G10526 + GDP (R06127, EC 2.4.1.131). Catalysed by alpha-1,2-mannosyltransferase: 105016321, 105023707.
7) (GlcNAc)2 (Man)4 (PP-Dol)1 => (GlcNAc)2 (Man)5 (PP-Dol)1. G10526 + GDP-D-mannose <=> G00006 + GDP (R06128, EC 2.4.1.131). Catalysed by alpha-1,2-mannosyltransferase: 105016321, 105023707.
8) (GlcNAc)2 (Man)5 (PP-Dol)1 => (GlcNAc)2 (Man)6 (PP-Dol)1. Dolichyl phosphate D-mannose + G00006 <=> Dolichyl phosphate + G10595 (R06258, EC 2.4.1.258). Catalysed by alpha-1,3-mannosyltransferase: alg3 (105021055).
9) (GlcNAc)2 (Man)6 (PP-Dol)1 => (GlcNAc)2 (Man)7 (PP-Dol)1. Dolichyl phosphate D-mannose + G10595 <=> Dolichyl phosphate + G10596 (R06259, EC 2.4.1.259). Catalysed by alpha-1,2-mannosyltransferase: alg9 (105005634).
10) (GlcNAc)2 (Man)7 (PP-Dol)1 => (GlcNAc)2 (Man)8 (PP-Dol)1. Dolichyl phosphate D-mannose + G10596 <=> Dolichyl phosphate + G10597 (R06260, EC 2.4.1.260). Catalysed by alpha-1,6-mannosyltransferase: alg12 (105020252).
11) (GlcNAc)2 (Man)8 (PP-Dol)1 => (GlcNAc)2 (Man)9 (PP-Dol)1. Dolichyl phosphate D-mannose + G10597 <=> Dolichyl phosphate + G00007 (R06261, EC 2.4.1.261). Catalysed by alpha-1,2-mannosyltransferase: alg9.
12) From the substrate of step 1: Dolichyl phosphate => Dolichyl beta-D-glucosyl phosphate. UDP-glucose + Dolichyl phosphate <=> UDP + Dolichyl beta-D-glucosyl phosphate (R01005, EC 2.4.1.117). Catalysed by dolichyl-phosphate beta-glucosyltransferase: alg5 (105029972).
13) Dolichyl beta-D-glucosyl phosphate + (GlcNAc)2 (Man)9 (PP-Dol)1 => (Glc)1 (GlcNAc)2 (Man)9 (PP-Dol)1. Dolichyl D-glucosyl phosphate + G00007 <=> Dolichyl phosphate + G10598 (R06262, EC 2.4.1.267). Catalysed by alpha-1,3-glucosyltransferase: alg6 (105011912).
14) (Glc)1 (GlcNAc)2 (Man)9 (PP-Dol)1 => (Glc)2 (GlcNAc)2 (Man)9 (PP-Dol)1. Dolichyl D-glucosyl phosphate + G10598 <=> Dolichyl phosphate + G10599 (R06263, EC 2.4.1.265). Catalysed by alpha-1,3-glucosyltransferase: alg8 (105006051).
15) (Glc)2 (GlcNAc)2 (Man)9 (PP-Dol)1 => (Glc)3 (GlcNAc)2 (Man)9 (PP-Dol)1. Dolichyl D-glucosyl phosphate + G10599 <=> Dolichyl phosphate + G00008 (R06264, EC 2.4.1.256). Catalysed by alpha-1,2-glucosyltransferase: alg10 (105028210).

Reaction sequence 2:
1) (GlcNAc)3 (Man)5 (Asn)1 => (GlcNAc)3 (Man)3 (Asn)1. G00013 + 2 H2O <=> G00014 + 2 alpha-D-Mannose (R05984, EC 3.2.1.114). Catalysed by alpha-mannosidase II: man2a2 (105018384), man2a1 (105027936).
2) (GlcNAc)3 (Man)3 (Asn)1 => (GlcNAc)4 (Man)3 (Asn)1. UDP-N-acetyl-D-glucosamine + G00014 <=> UDP + G00015 (R05985, EC 2.4.1.143). Catalysed by alpha-1,6-mannosyl-glycoprotein beta-1,2-N-acetylglucosaminyltransferase: si:ch73-91k6.2 (105017600), mgat2 (105030576).
3) (GlcNAc)4 (Man)3 (Asn)1 => (GlcNAc)5 (Man)3 (Asn)1. UDP-N-acetyl-D-glucosamine + G00015 <=> UDP + G00019 (R05986, EC 2.4.1.144). Catalysed by beta-1,4-mannosyl-glycoprotein beta-1,4-N-acetylglucosaminyltransferase: mgat3a (105029655), mgat3b (105031194).
4) From the product of step 2: (GlcNAc)4 (Man)3 (Asn)1 => (GlcNAc)5 (Man)3 (Asn)1. UDP-N-acetyl-D-glucosamine + G00015 <=> UDP + G00020 (R05987, EC 2.4.1.145). Catalysed by alpha-1,3-mannosylglycoprotein beta-1,4-N-acetylglucosaminyltransferase A/B: mgat4a (105016611), mgat4b (105028378), zgc:154054 (105029135).
5) (GlcNAc)5 (Man)3 (Asn)1 => (GlcNAc)6 (Man)3 (Asn)1. UDP-N-acetyl-D-glucosamine + G00020 <=> UDP + G00021 (R05991, EC 2.4.1.155). Catalysed by alpha-1,3(6)-mannosylglycoprotein beta-1,6-N-acetyl-glucosaminyltransferase: mgat5 (105019667); mannosyl alpha-1,6-glycoprotein beta-1,6-N-acetyl-glucosaminyltransferase, isozyme B: 105012891, 105021617.
6) (GlcNAc)6 (Man)3 (Asn)1 => (GlcNAc)7 (Man)3 (Asn)1. UDP-N-acetyl-D-glucosamine + G00021 <=> UDP + G00022 (R05992, EC 2.4.1.201). Catalysed by alpha-1,3-mannosylglycoprotein beta-1,4-N-acetylglucosaminyltransferase C: 105007116, mgat4c (105026418), 105030750.
7) From the product of step 2: (GlcNAc)4 (Man)3 (Asn)1 => Core fucose. GDP-L-fucose + G00015 <=> GDP + Core fucose (R05988, EC 2.4.1.68). Catalysed by glycoprotein 6-alpha-L-fucosyltransferase: fut8b (105017704), fut8a (105026064).
8) Core fucose => (Gal)2 (GlcNAc)4 (LFuc)1 (Man)3 (Asn)1. 2 UDP-D-galactose + Core fucose <=> 2 UDP + G00017 (R05989, EC 2.4.1.38). Catalysed by beta-1,4-galactosyltransferase 1: b4galt1l (105007535), 105008881, 105009278, 105021088, 105022911, 105022912, 106024204; beta-1,4-galactosyltransferase 2: b4galt2 (105022694); beta-1,4-galactosyltransferase 3: b4galt3 (105006928), si:dkey-199f5.8 (105031107).
9) (Gal)2 (GlcNAc)4 (LFuc)1 (Man)3 (Asn)1 => DS 3. 2 CMP-N-acetylneuraminate + G00017 <=> 2 CMP + DS 3 (R05990, EC 2.4.3.1). Catalysed by beta-galactoside alpha-2,6-sialyltransferase (sialyltransferase 1): st6gal1 (105009022).

Reaction sequence 3:
1) (Glc)3 (GlcNAc)2 (Man)9 (Asn)1 => (Glc)2 (GlcNAc)2 (Man)9 (Asn)1. H2O + G00009 <=> beta-D-Glucose + G00171 (R05979, EC 3.2.1.106). Catalysed by mannosyl-oligosaccharide glucosidase: mogs (105029335).
2) (Glc)2 (GlcNAc)2 (Man)9 (Asn)1 => (Glc)1 (GlcNAc)2 (Man)9 (Asn)1. H2O + G00171 <=> D-Glucose + G00010 (R05980, EC 3.2.1.207). Catalysed by mannosyl-oligosaccharide alpha-1,3-glucosidase: ganabb (105026714).
3) (Glc)1 (GlcNAc)2 (Man)9 (Asn)1 => (GlcNAc)2 (Man)9 (Asn)1. H2O + G00010 <=> D-Glucose + G00011 (R05981, EC 3.2.1.207). Catalysed by mannosyl-oligosaccharide alpha-1,3-glucosidase: ganabb.
4) (GlcNAc)2 (Man)9 (Asn)1 => (GlcNAc)2 (Man)8 (Asn)1. H2O + G00011 <=> D-Mannose + G10694 (R06722, EC 3.2.1.209). Catalysed by endoplasmic reticulum Man9GlcNAc2 1,2-alpha-mannosidase: man1b1b (105014133), man1b1a (105014927).
5) (GlcNAc)2 (Man)8 (Asn)1 => (GlcNAc)2 (Man)5 (Asn)1. G10694 + 3 H2O <=> G00012 + 3 D-Mannose (R12479, EC 3.2.1.113). Catalysed by mannosyl-oligosaccharide alpha-1,2-mannosidase: 105006133, 105012565, man1a2 (105016440), man1a1 (105017948).

Further reactions:
(Glc)3 (GlcNAc)2 (Man)9 (PP-Dol)1 + Protein asparagine => Dolichyl diphosphate + (Glc)3 (GlcNAc)2 (Man)9 (Asn)1. Protein asparagine + G00008 <=> Dolichyl diphosphate + G00009 (R05976, EC 2.4.99.18). Catalysed by dolichyl-diphosphooligosaccharide---protein glycosyltransferase subunit 4: ost4 (105030432); dolichyl-diphosphooligosaccharide---protein glycosyltransferase: 105008063, stt3a (105010974), stt3b (105023487); dolichyl-diphosphooligosaccharide---protein glycosyltransferase subunit 1 (ribophorin I): rpn1 (105017314); dolichyl-diphosphooligosaccharide---protein glycosyltransferase subunit 2 (ribophorin II): rpn2 (105009004); dolichyl-diphosphooligosaccharide---protein glycosyltransferase subunit DAD1/OST2: dad1 (105006962); dolichyl-diphosphooligosaccharide---protein glycosyltransferase subunit DDOST/WBP1: ddost (105013699); dolichyl-diphosphooligosaccharide---protein glycosyltransferase subunit MAGT1/TUSC3: magt1 (105007726), tusc3 (105021022); oligosaccharyltransferase complex subunit OSTC: ostc (105007628); transmembrane protein 258: tmem258 (105018070); dolichyl-diphosphooligosaccharide--protein glycosyltransferase subunit KCP2: krtcap2 (105024461).
Dolichol => Dolichyl phosphate. CTP + Dolichol <=> CDP + Dolichyl phosphate (R01018, EC 2.7.1.108). Catalysed by dolichol kinase: dolk (105028402).
GDP-mannose + Dolichyl phosphate => Dolichyl phosphate D-mannose. GDP-mannose + Dolichyl phosphate <=> GDP + Dolichyl phosphate D-mannose (R01009, EC 2.4.1.83). Catalysed by dolichol-phosphate mannosyltransferase: dpm1 (105013753); dolichol phosphate-mannose biosynthesis regulatory protein: dpm2 (105030809); dolichol-phosphate mannosyltransferase subunit 3: dpm3 (105027146).
(GlcNAc)2 (Man)5 (Asn)1 => (GlcNAc)3 (Man)5 (Asn)1. UDP-N-acetyl-D-glucosamine + G00012 <=> UDP + G00013 (R05983, EC 2.4.1.101). Catalysed by alpha-1,3-mannosyl-glycoprotein beta-1,2-N-acetylglucosaminyltransferase: mgat1b (105012334), mgat1a (105031351).
Dolichyl diphosphate => Dolichyl phosphate. Dolichyl diphosphate + H2O <=> Dolichyl phosphate + Orthophosphate (R01004, EC 3.6.1.43). Catalysed by dolichyldiphosphatase: dolpp1 (105015281).
Polyprenol => Dolichol. Dolichol + NADP+ <=> Polyprenol + NADPH + H+ (R12299, EC 1.3.1.94). Catalysed by 3-oxo-5-alpha-steroid 4-dehydrogenase 3 / polyprenol reductase: srd5a3 (105011840).
Polyprenol => ditrans,polycis-Polyprenal. Polyprenol + NAD+ <=> ditrans,polycis-Polyprenal + NADH + H+ (R13402, EC 1.1.1.441). Catalysed by polyprenol dehydrogenase [NAD(P)H]: 105016359, dhrsx (105022515).
ditrans,polycis-Polyprenal => Dolichal. Dolichal + NADP+ <=> ditrans,polycis-Polyprenal + NADPH + H+ (R13444, EC 1.3.1.94). Catalysed by 3-oxo-5-alpha-steroid 4-dehydrogenase 3 / polyprenol reductase: srd5a3.
Dolichal => Dolichol. Dolichol + NADP+ <=> Dolichal + NADPH + H+ (R13403, EC 1.1.1.441). Catalysed by polyprenol dehydrogenase [NAD(P)H]: 105016359, dhrsx.

Interactions and regulation (reference wiring, genes placed by orthology):
Key: -> activation, -| inhibition, => induced expression, =| repressed expression, --- binding, -+- dissociation, ..> indirect effect, -/- lost interaction, ... state change.
man1b1b/man1b1a is linked to man1a2 group (man1a2, man1a1, 105006133 [MAN1A_C], 105012565 [MAN1A_C]) (relation type not given)
man1a2 group is linked to mgat1b/mgat1a (relation type not given)

Other genes on the map:
st6gal2a (105016575): beta-galactoside alpha-2,6-sialyltransferase 2 [K00779; EC 2.4.3.1]
105022087: beta-galactoside alpha-2,6-sialyltransferase 2 [K00779; EC 2.4.3.1]

This pathway is N-Glycan biosynthesis - Esox lucius (northern pike).
KEGG pathway els00510
Class: Metabolism > Glycan biosynthesis and metabolism

Modules complete in this genome:
N-glycan precursor biosynthesis (M00055)
N-glycosylation by oligosaccharyltransferase (M00072)
N-glycan precursor trimming (M00073)
N-glycan biosynthesis, complex type (M00075)
